Lipoprotein biosynthesis (signal peptide cleavage) in Mycobacterium lacus

Class: Protein modification. Proteins placed by automatic annotation (unreviewed entries).

Other members. Genes: lspA (MLAC_14170, A0A1X1Y534)
